# Photosynthesis > photophosphorylation > photosystem II > PS-II complex > component PsbR

Organism: Marchantia polymorpha
Source: MapMan bin assignment (MapMan store resource 538)

Genes assigned to this bin (2):
- mapoly0001s0109
- mapoly0006s0055

Identifier: 1.1.1.2.8
Parent bin: Photosynthesis > photophosphorylation > photosystem II > PS-II complex
